CTP biosynthesis via de novo pathway in Streptomyces regalis

Class: Pyrimidine metabolism. Proteins placed by automatic annotation (unreviewed entries).

Sub-pathway: UDP from UMP (UMPK route)
Step 1 of 1: UMP kinase (EC 2.7.4.22). Genes: pyrH (ADL12_33735, A0A101JFW7)
  UMP + ATP = UDP + ADP [RHEA:24400]

Sub-pathway: CTP from UDP
Step 2 of 2: CTP synthase (glutamine hydrolyzing) (EC 6.3.4.2). Genes: pyrG (ADL12_43905, A0A101J7V8)
  UTP + L-glutamine + ATP + H2O = CTP + L-glutamate + ADP + phosphate + 2 H(+) [RHEA:26426]
  L-glutamine + H2O = L-glutamate + NH4(+) [RHEA:15889]
  UTP + NH4(+) + ATP = CTP + ADP + phosphate + 2 H(+) [RHEA:16597]
